A KEGG organism pathway
Organism: Thomasclavelia ramosa (Prokaryotes > Bacteria > other Bacillota > Thomasclavelia)
Genes are placed on KEGG's reference pathway by orthology. The organism may not use every step.

Genes:
recJ (EYR00_07105): single-stranded-DNA-specific exonuclease RecJ [K07462; EC 3.1.-.-]
ssb (EYR00_15060): single-stranded DNA-binding protein [K03111]
ssb (EYR00_02100): single-stranded DNA-binding protein [K03111]
EYR00_07490: single-stranded DNA-binding protein [K03111]
recF (EYR00_00020): DNA replication/repair protein RecF [K03629]
recO (EYR00_10505): DNA repair protein RecO [K03584]
recR (EYR00_00160): recombination protein RecR [K06187]
recA (EYR00_05270): recombinase RecA [K03553]
polA (EYR00_04910): DNA polymerase I [K02335; EC 2.7.7.7]
ruvA (EYR00_09425): Holliday junction branch migration protein RuvA [K03550]
ruvB (EYR00_09420): Holliday junction branch migration DNA helicase RuvB [K03551; EC 5.6.2.4]
recG (EYR00_09275): ATP-dependent DNA helicase RecG [K03655; EC 5.6.2.4]
EYR00_06785: ATP-dependent RecD-like DNA helicase [K03581; EC 3.1.11.5]
EYR00_04905: DNA polymerase III subunit alpha [K02337; EC 2.7.7.7]
EYR00_07390: PolC-type DNA polymerase III [K03763; EC 2.7.7.7]
dnaN (EYR00_00010): DNA polymerase III subunit beta [K02338; EC 2.7.7.7]
dnaX (EYR00_00155): DNA polymerase III subunit gamma/tau [K02343; EC 2.7.7.7]
holA (EYR00_09405): DNA polymerase III subunit delta [K02340; EC 2.7.7.7]
EYR00_00175: hypothetical protein [K02341; EC 2.7.7.7]
EYR00_13535: 3'-5' exonuclease [K02342; EC 2.7.7.7]
priA (EYR00_03875): primosomal protein N' [K04066; EC 5.6.2.4]

The pathway described above: Homologous recombination - Thomasclavelia ramosa
KEGG pathway erm03440
Class: Genetic Information Processing > Replication and repair
